Organism: Malus domestica
Source: MapMan bin assignment (PLAZA 5.0)

Genes assigned to this bin (11):
MD12G1056900, MD12G1140800, MD01G1133700, MD01G1001600, MD14G1056700, MD07G1198000, MD11G1110300, MD04G1127400, MD03G1095300, MD06G1127300, MD14G1142600

MapMan bin: Cytoskeleton organisation > microfilament network > actin filament protein
Identifier: 20.2.1
Parent bin: Cytoskeleton organisation > microfilament network
